Mycobactin biosynthesis in Janibacter indicus

Class: Siderophore biosynthesis. Proteins placed by automatic annotation (unreviewed entries).

Other members. Genes: ASJ30_00615 (A0A1L3MCY7)
